Pathway: Carotenoid biosynthesis - Tolypothrix sp. PCC 7910
KEGG pathway toq00906
Organism: Tolypothrix sp. PCC 7910 (Prokaryotes > Bacteria > Cyanobacteriota > Tolypothrix)
Derived from the reference map by orthology, which does not show that the pathway is active here.
Class: Metabolism > Metabolism of terpenoids and polyketides

Lycopene biosynthesis, geranylgeranyl-PP => lycopene (module M00097, complete in this genome):
Step 1: Geranylgeranyl diphosphate => Prephytoene diphosphate. 2 Geranylgeranyl diphosphate <=> Diphosphate + Prephytoene diphosphate (R02065, EC 2.5.1.32). Catalysed by 15-cis-phytoene synthase: HCG51_26165.
Step 2: Prephytoene diphosphate => 15-cis-Phytoene. Prephytoene diphosphate <=> Diphosphate + 15-cis-Phytoene (R04218, EC 2.5.1.32). Catalysed by 15-cis-phytoene synthase: HCG51_26165.
Step 3: 15-cis-Phytoene => 15,9'-dicis-Phytofluene. 15-cis-Phytoene + Plastoquinone <=> 15,9'-dicis-Phytofluene + Plastoquinol (R09653, EC 1.3.5.5). Catalysed by 15-cis-phytoene desaturase: pds (HCG51_26170).
Step 4: 15,9'-dicis-Phytofluene => 9,15,9'-tricis-zeta-Carotene. 15,9'-dicis-Phytofluene + Plastoquinone <=> 9,15,9'-tricis-zeta-Carotene + Plastoquinol (R09654, EC 1.3.5.5). Catalysed by 15-cis-phytoene desaturase: pds.
Step 5: 9,15,9'-tricis-zeta-Carotene <=> 9,9'-dicis-zeta-Carotene (R09655, EC 5.2.1.12). Catalysed by zeta-carotene isomerase: HCG51_15015.
Step 6: 9,9'-dicis-zeta-Carotene => 7,9,9'-tricis-Neurosporene. 9,9'-dicis-zeta-Carotene + Quinone <=> 7,9,9'-tricis-Neurosporene + Hydroquinone (R09656, EC 1.3.5.6). Catalysed by zeta-carotene desaturase: zds (HCG51_23730).
Step 7: 7,9,9'-tricis-Neurosporene => 7,9,7',9'-tetracis-Lycopene. 7,9,9'-tricis-Neurosporene + Quinone <=> 7,9,7',9'-tetracis-Lycopene + Hydroquinone (R09658, EC 1.3.5.6). Catalysed by zeta-carotene desaturase: zds.
Step 8: 7,9,7',9'-tetracis-Lycopene <=> Lycopene (R07512, EC 5.2.1.13). Catalysed by prolycopene isomerase: crtH (HCG51_33720).
Step 9: From the product of step 2: 15-cis-Phytoene => all-trans-Phytofluene. Reaction R09692. No gene is listed for this step.
Step 10: all-trans-Phytofluene => all-trans-zeta-Carotene. all-trans-Phytofluene + Acceptor <=> all-trans-zeta-Carotene + Reduced acceptor (R04787, EC 1.3.5.5). Catalysed by 15-cis-phytoene desaturase: pds.
Step 11: all-trans-zeta-Carotene => all-trans-Neurosporene. all-trans-zeta-Carotene + Reduced acceptor + Oxygen <=> all-trans-Neurosporene + 2 H2O + Acceptor (R04798, EC 1.3.5.6). Catalysed by zeta-carotene desaturase: zds.
Step 12: all-trans-Neurosporene => Lycopene. all-trans-Neurosporene + Reduced acceptor + Oxygen <=> Lycopene + Acceptor + 2 H2O (R04800, EC 1.3.5.6). Catalysed by zeta-carotene desaturase: zds.

Zeaxanthin biosynthesis, lycopene => beta-carotene => zeaxanthin (module M01045, complete in this genome):
Step 1: Lycopene <=> gamma-Carotene (R05341, EC 5.5.1.19). Catalysed by lycopene cyclase CruA: HCG51_26105; lycopene cyclase CruP: HCG51_14135.
Step 2: gamma-Carotene <=> beta-Carotene (R03824, EC 5.5.1.19). Catalysed by lycopene cyclase CruA: HCG51_26105; lycopene cyclase CruP: HCG51_14135.
Step 3: beta-Carotene => beta-Cryptoxanthin. beta-Carotene + 2 Reduced ferredoxin + H+ + Oxygen <=> beta-Cryptoxanthin + 2 Oxidized ferredoxin + H2O (R07558, EC 1.14.13.-). Catalysed by beta-carotene hydroxylase: HCG51_21110.
Step 4: beta-Cryptoxanthin => Zeaxanthin. beta-Cryptoxanthin + 2 Reduced ferredoxin + H+ + Oxygen <=> Zeaxanthin + 2 Oxidized ferredoxin + H2O (R07559, EC 1.14.13.-). Catalysed by beta-carotene hydroxylase: HCG51_21110.

Further reactions:
* beta-Carotene => Echinenone. beta-Carotene + 2 Reduced acceptor + 2 Oxygen <=> Echinenone + 2 Acceptor + 3 H2O (R05345, EC 1.14.99.63). Catalysed by beta-carotene/zeaxanthin 4-ketolase: HCG51_00755, HCG51_17065.
* Echinenone => Canthaxanthin. Echinenone + 2 Reduced acceptor + 2 Oxygen <=> Canthaxanthin + 2 Acceptor + 3 H2O (R07563, EC 1.14.99.63). Catalysed by beta-carotene/zeaxanthin 4-ketolase: HCG51_00755, HCG51_17065.
* Prephytoene diphosphate => 15-cis-Phytoene. Prephytoene diphosphate <=> all-trans-Phytoene + Diphosphate (R07270, EC 2.5.1.32). Catalysed by 15-cis-phytoene synthase: HCG51_26165.
* 15-cis-Phytoene => all-trans-Phytofluene. all-trans-Phytoene + Acceptor <=> all-trans-Phytofluene + Reduced acceptor (R04786, EC 1.3.5.5). Catalysed by 15-cis-phytoene desaturase: pds.
* gamma-Carotene => Chlorobactene. gamma-Carotene + 2 Acceptor <=> Chlorobactene + 2 Reduced acceptor (R07541, EC 1.3.99.39). Catalysed by carotenoid phi-ring synthase / carotenoid chi-ring synthase: HCG51_02360.
* (2'S)-Deoxymyxol 2'-alpha-L-fucoside <=> (3R,2'S)-Myxol 2'-alpha-L-fucoside (R07556, EC 1.14.13.-). Catalysed by beta-carotene hydroxylase: HCG51_21110.
* (3R,2'S)-Myxol 2'-alpha-L-fucoside => (3S,2'S)-4-Ketomyxol 2'-alpha-L-fucoside. (3R,2'S)-Myxol 2'-alpha-L-fucoside + 2 Reduced acceptor + 2 Oxygen <=> (3S,2'S)-4-Ketomyxol 2'-alpha-L-fucoside + 2 Acceptor + 3 H2O (R07557, EC 1.14.99.64). Catalysed by beta-carotene/zeaxanthin 4-ketolase: HCG51_00755, HCG51_17065.
* (2'S)-Deoxymyxol 2'-(2,4-di-O-methyl-alpha-L-fucoside) <=> (3R,2'S)-Myxol 2'-(2,4-di-O-methyl-alpha-L-fucoside) (R07554, EC 1.14.13.-). Catalysed by beta-carotene hydroxylase: HCG51_21110.
* beta-Carotene => beta-Isorenieratene. beta-Carotene + 2 Acceptor <=> beta-Isorenieratene + 2 Reduced acceptor (R07857, EC 1.3.99.39). Catalysed by carotenoid phi-ring synthase / carotenoid chi-ring synthase: HCG51_02360.
* beta-Isorenieratene => Isorenieratene. beta-Isorenieratene + 2 Acceptor <=> Isorenieratene + 2 Reduced acceptor (R07858, EC 1.3.99.39). Catalysed by carotenoid phi-ring synthase / carotenoid chi-ring synthase: HCG51_02360.
* beta-Carotene <=> Echinenone (R12179). Catalysed by beta-carotene ketolase (CrtO type): HCG51_32085.
* Echinenone => 3'-Hydroxyechinenone. Echinenone + 2 Reduced ferredoxin + H+ + Oxygen <=> 3'-Hydroxyechinenone + 2 Oxidized ferredoxin + H2O (R07561, EC 1.14.13.-). Catalysed by beta-carotene hydroxylase: HCG51_21110.
* 3'-Hydroxyechinenone => Phoenicoxanthin. 3'-Hydroxyechinenone + 2 Reduced acceptor + 2 Oxygen <=> Phoenicoxanthin + 2 Acceptor + 3 H2O (R07566, EC 1.14.99.64). Catalysed by beta-carotene/zeaxanthin 4-ketolase: HCG51_00755, HCG51_17065.
* Adonixanthin => Astaxanthin. Adonixanthin + 2 Reduced acceptor + 2 Oxygen <=> Astaxanthin + 2 Acceptor + 3 H2O (R07573, EC 1.14.99.64). Catalysed by beta-carotene/zeaxanthin 4-ketolase: HCG51_00755, HCG51_17065.
* 3-Hydroxyechinenone => Phoenicoxanthin. 3-Hydroxyechinenone + 2 Reduced acceptor + 2 Oxygen <=> Phoenicoxanthin + 2 Acceptor + 3 H2O (R07567, EC 1.14.99.63). Catalysed by beta-carotene/zeaxanthin 4-ketolase: HCG51_00755, HCG51_17065.
* Echinenone <=> Canthaxanthin (R12180). Catalysed by beta-carotene ketolase (CrtO type): HCG51_32085.
* Zeaxanthin => Adonixanthin. Zeaxanthin + 2 Reduced acceptor + 2 Oxygen <=> Adonixanthin + 2 Acceptor + 3 H2O (R07571, EC 1.14.99.64). Catalysed by beta-carotene/zeaxanthin 4-ketolase: HCG51_00755, HCG51_17065.
* beta-Cryptoxanthin => 3'-Hydroxyechinenone. beta-Cryptoxanthin + 2 Reduced acceptor + 2 Oxygen <=> 3'-Hydroxyechinenone + 2 Acceptor + 3 H2O (R07564, EC 1.14.99.63). Catalysed by beta-carotene/zeaxanthin 4-ketolase: HCG51_00755, HCG51_17065.
* beta-Cryptoxanthin => 3-Hydroxyechinenone. beta-Cryptoxanthin + 2 Reduced acceptor + 2 Oxygen <=> 3-Hydroxyechinenone + 2 Acceptor + 3 H2O (R07565, EC 1.14.99.64). Catalysed by beta-carotene/zeaxanthin 4-ketolase: HCG51_00755, HCG51_17065.

Modules complete in this genome:
* Lycopene biosynthesis, geranylgeranyl-PP => lycopene (M00097)
* Zeaxanthin biosynthesis, lycopene => beta-carotene => zeaxanthin (M01045)
